Wnt signaling in kidney disease
Gallus gallus pathway, WikiPathways WP4150
This pathway was inferred from Mus musculus pathway WP3857 (rev 90797)] with a 100.0% conversion rate.
Classified as: Wnt signaling, the planar cell polarity pathway; signaling pathway; kidney disease; Wnt signaling pathway; disease pathway

This pathway is modeled after Figure 5 of the article "Glomerulocystic kidney disease" (Bissler, et al. 2010). The gene product Wnt signals two different paths titled canonical and non-canonical. The non-canonical path is mediated by the membrane bound protein Disheveled (Dvl) which then controls the planar cell Polarity. The canonical path on the other hand is mediated by the cytoplasmic protein Disheveled (Dvl) and then is effected through b-catenin transcription. The complex of Nphp2 and Nphp3 seem to help facilitate the process by controlling the Wnt signaling.  Bergmann, et al. (2008) showed that Nphp3 deficiency in Xenopus resulted to planar cell polarity defects.

Proteins on this pathway have targeted assays available via the CPTAC Assay Portal.

Interactions:
- (WNT1, WNT10A, WNT10B, WNT7A, WNT16, WNT6, WNT5A, WNT2B, WNT11, WNT4, WNT3A, WNT5B, WNT9B, WNT2, WNT3, WNT7B) leads to (FZD1, FZD8, FZD4, FZD2, FZD7, FZD9, FZD5, FZD6, FZD3)
- (WNT1, WNT10A, WNT10B, WNT7A, WNT16, WNT6, WNT5A, WNT2B, WNT11, WNT4, WNT3A, WNT5B, WNT9B, WNT2, WNT3, WNT7B) leads to (LRP5, LRP6, FZD1, FZD8, FZD4, FZD2, FZD7, FZD9, FZD5, FZD6, FZD3)
- (FZD1, FZD8, FZD4, FZD2, FZD7, FZD9, FZD5, FZD6, FZD3) leads to (DVL2, DVL3, DVL1)
- (DVL2, DVL3, DVL1) leads to Calcium
- (DVL2, DVL3, DVL1) leads to (MAPK9, MAPK10, MAPK8)
- (DVL2, DVL3, DVL1) leads to RHOA
- Calcium leads to Cytoskeleton / planar cell polarity
- (MAPK9, MAPK10, MAPK8) leads to Cytoskeleton / planar cell polarity
- RHOA leads to Cytoskeleton / planar cell polarity
- (LRP5, LRP6, FZD1, FZD8, FZD4, FZD2, FZD7, FZD9, FZD5, FZD6, FZD3) leads to (DVL2, DVL3, DVL1)
- (DVL2, DVL3, DVL1) leads to CTNNB1
- CTNNB1 leads to Transcription [nucleus]
- NPHP3:INVS complex inhibits (DVL2, DVL3, DVL1)
- NPHP3:INVS complex inhibits (DVL2, DVL3, DVL1) (dashed line; Proposed Inhibition)

Genes and proteins (36): NPHP3, RHOA, CTNNB1, INVS, LRP5, LRP6, WNT1, WNT10A, WNT7A, WNT16, WNT6, WNT5A, WNT2B, WNT11, WNT4, WNT3A, WNT5B, WNT9B, WNT2, WNT3, WNT7B, FZD1, FZD8, FZD4, FZD2, FZD7, FZD9, FZD5, FZD6, FZD3, DVL2, DVL3, DVL1, MAPK9, MAPK10, MAPK8

Metabolites: Calcium (HMDB0000464)

Diagram labels: Non-canonical; Canonical; Cytoplasmic disheveled; Membrane-bound disheveled
References:
- Bergmann C et al. (2008) Loss of nephrocystin-3 function can cause embryonic lethality, Meckel-Gruber-like syndrome, situs inversus, and renal-hepatic-pancreatic dysplasia. Am J Hum Genet. PMID 18371931
- Bissler JJ et al. (2010) Glomerulocystic kidney disease. Pediatr Nephrol. PMID 20091054